MapMan bin: RNA biosynthesis > transcriptional regulation > bZIP  transcription factor superfamily > TGA transcription factor activity > transcription factor (TGA)
Species: Beta vulgaris
Database: MapMan bin assignment (PLAZA 5.0)
Identifier: 15.5.4.4.1
Parent bin: RNA biosynthesis > transcriptional regulation > bZIP  transcription factor superfamily > TGA transcription factor activity

Genes assigned to this bin (7):
EL10Ac1g01699, EL10Ac2g02770, EL10Ac3g06956, EL10Ac3g07239, EL10Ac6g14459, EL10Ac6g15058, EL10Ac7g15817
